Organism: Duganella radicis. Proteins placed by automatic annotation (unreviewed entries).

Sub-pathway: L-homocysteine from S-adenosyl-L-homocysteine
Step 1 of 1: adenosylhomocysteinase (EC 3.13.2.1). Genes: ahcY (GM676_22795, A0A6L6PMQ1)
  S-adenosyl-L-homocysteine + H2O = L-homocysteine + adenosine [RHEA:21708]

Pathway: L-homocysteine biosynthesis (amino-acid biosynthesis) in Duganella radicis.
